EMBL GEMs Nocardia pseudobrasiliensis NBRC 108224, a genome-scale metabolic model of Nocardia pseudobrasiliensis NBRC 108224: subsystems with one or two reactions
The model file names no subsystems; reactions are grouped by the subsystem or pathway that their identifiers have in BiGG, VMH, KEGG or MetaCyc, so a group may be only a fragment of its pathway.

Benzoate degradation
1. 3-oxoadipyl-CoA thiolase (3OXCOAT), EC 2.3.1.174
   CoA + 3-Oxoadipyl-CoA => Acetyl-CoA + Succinyl-CoA  (cytosol)
   Genes: WP_067994680.1 or WP_068008928.1

Urea cycle and metabolism of amino groups
1. 4-Aminobutyraldehyde:NAD+ oxidoreductase (4ABUTD), EC 1.2.1.3
   4-Aminobutanal + H2O + NADP+ => 4-Aminobutanoate + 2 H+ + NADPH  (cytosol)
   Genes: WP_068009148.1

Aminosugars metabolism
1. Phosphoacetylglucosamine mutase (ACGAMPM), EC 5.4.2.3
   N-Acetyl-D-glucosamine 6-phosphate <=> N-Acetyl-D-glucosamine 1-phosphate  (cytosol)
   Genes: WP_068006534.1

Nucleotides and nucleic acids
1. Deoxycytidine kinase (ADADir), EC 2.7.1.145, 2.7.1.213, 2.7.1.74
   ATP + Deoxycytidine => ADP + DCMP + H+  (cytosol)
2. Uricase (URIC), EC 1.7.3.3
   2 H2O + O2 + Urate => Allantoin + CO2 + Hydrogen peroxide  (cytosol)
   Genes: WP_067999729.1 or (WP_067996163.1 and WP_067999729.1 and WP_067999731.1 and WP_068000998.1)

Purine synthesis
1. Adenosine kinase (ADNK3)
   Adenosine + GTP => AMP + GDP + H+  (cytosol)
   Genes: WP_068006400.1
2. Adenosine kinase (ADNK4)
   Adenosine + DGTP => AMP + DGDP + H+  (cytosol)
   Genes: WP_068006400.1

Transport of unknown mechanism
1. Acetamide transport, extracellular (ADtr)
   Acetamide [extracellular space] <=> Acetamide [cytosol]

Thiamine metabolism
1. 4 amino 5 hydroxymethyl 2 methylpyrimidine synthetase (AHMMPS)
   5-amino-1-(5-phospho-D-ribosyl)imidazole + 2 H+ => 4-Amino-5-hydroxymethyl-2-methylpyrimidine + Glycolaldehyde + Phosphate  (cytosol)
   Genes: WP_068006184.1

IMP Biosynthesis
1. Phosphoribosylaminoimidazole carboxylase (AIRCr), EC 4.1.1.21
   5-amino-1-(5-phospho-D-ribosyl)imidazole + CO2 <=> 5-amino-1-(5-phospho-D-ribosyl)imidazole-4-carboxylate + H+  (cytosol)
   Genes: (WP_067990109.1 and WP_082875843.1) or (WP_067997119.1 and WP_082875843.1)

Murein Recycling
1. D-alanine-D-alanine dipeptidase (ALAALAD), EC 3.4.13.22
   D-Alanyl-D-alanine + H2O => 2 D-Alanine  (cytosol)
   Genes: WP_068005793.1 or WP_082875825.1

Amino Acid Metabolism
1. L-alanine dehydrogenase (ALAD_L), EC 1.4.1.1
   L-Alanine + H2O + NAD+ => H+ + NADH + Ammonium + Pyruvate  (cytosol)
   Genes: WP_067990571.1
2. Ornithine transacetylase (ORNTAC), EC 2.3.1.35
   N2-Acetyl-L-ornithine + L-Glutamate <=> N-Acetyl-L-glutamate + Ornithine  (cytosol)
   Genes: WP_067995084.1 or WP_082875824.1

Glycerolipid metabolism
1. Alcohol dehydrogenase  glycerol  NADP (ALCD19y), EC 1.1.1.72
   D-Glyceraldehyde + H+ + NADPH => Glycerol + NADP+  (cytosol)
   Genes: WP_067996550.1 or WP_067999507.1
2. D-Glyceraldehyde dehydrogenase (GLYALDDr), EC 1.2.1.3
   D-Glyceraldehyde + H2O + NAD+ => (R)-Glycerate + 2 H+ + NADH  (cytosol)
   Genes: WP_068003103.1 or WP_068009148.1 or WP_082875609.1

Ubiquinone Biosynthesis
1. S-adenosylmethione:2-demthylmenaquinone methyltransferase (menaquinone 8) (AMMQT8)
   2-Demethylmenaquinone 8 + S-Adenosyl-L-methionine + H+ => S-Adenosyl-L-homocysteine + Menaquinol 8  (cytosol)
   Genes: WP_067999504.1

Starch metabolism
1. Amylose hydrolysis by alpha-1,4-amylase (AMYLe)
   199 H2O + Amylose (n=300 repeat units, alpha-1,4-glc) => 100 D-Glucose + 100 Maltose  (extracellular space)
   Genes: WP_067994311.1

Glycine, serine and threonine metabolism
1. Betaine-aldehyde dehydrogenase (BETALDHx), EC 1.2.1.8
   Betaine aldehyde + H2O + NAD+ => Glycine betaine + 2 H+ + NADH  (cytosol)
   Genes: WP_067990203.1 or WP_068000848.1 or WP_068005957.1
2. Glycine-cleavage complex (GCCa), EC 1.4.4.2
   Glycine + H+ + Lipoylprotein => CO2 + S Aminomethyldihydrolipoylprotein  (cytosol)
   Genes: WP_082876343.1

Alternate Carbon and Nitrogen source, Amines and Polyamines Metabolism
1. Betaine-aldehyde dehydrogenase (BETALDHy), EC 1.2.1.8
   Betaine aldehyde + H2O + NADP+ => Glycine betaine + 2 H+ + NADPH  (cytosol)
   Genes: WP_067990203.1 or WP_068000848.1 or WP_068005957.1
2. CHOLINE-SULFATASE-RXN (CHOLSH), EC 3.1.6.6
   H2O + Choline sulfate => Choline + H+ + Sulfate  (cytosol)
   Genes: WP_067990362.1

Starch and sucrose metabolism
1. Beta-glucosidase (BGLA), EC 3.2.1.74
   H2O + Cellobiose => 2 D-Glucose  (cytosol)
   Genes: WP_068007618.1
2. Alpha glucosidase (MALT), EC 3.2.1.20
   H2O + Maltose => 2 D-Glucose  (cytosol)
   Genes: WP_082875960.1

Butanoate metabolism
1. R R  butanediol dehydrogenase (BTDD_RR), EC 1.1.1.4
   NAD+ + R R 2 3 Butanediol <=> H+ + NADH + R Acetoin  (cytosol)
   Genes: WP_067992442.1 or WP_068002675.1
2. HCO3 equilibration reaction (HCO3E), EC 4.2.1.1
   CO2 + H2O <=> H+ + Bicarbonate  (cytosol)
   Genes: WP_067991816.1 or WP_067997661.1 or WP_068003976.1 (can also be spontaneous)

Transport, ABC system
1. Choline sulfate ABC transporter (CHOLSabc)
   ATP [cytosol] + H2O [cytosol] + Choline sulfate [periplasm] => ADP [cytosol] + H+ [cytosol] + Phosphate [cytosol] + Choline sulfate [cytosol]
   Genes: WP_068001863.1 and WP_068001866.1 and WP_082876188.1

Secondary transporters
1. 2-dehydro-3-deoxy-D-gluconate transport via proton symport, reversible (DDGLCNt2r)
   2-Dehydro-3-deoxy-D-gluconate [extracellular space] + H+ [extracellular space] <=> 2-Dehydro-3-deoxy-D-gluconate [cytosol] + H+ [cytosol]
2. D sorbitol transport in via proton symport (SBTt2)
   H+ [extracellular space] + D-Sorbitol [extracellular space] => H+ [cytosol] + D-Sorbitol [cytosol]

Folate biosynthesis
1. Dihydroneopterin aldolase (DHNPA_1)
   Dihydroneopterin => Glycolaldehyde + 2 Amino 4 hydroxy 6 hydroxymethyl 7 8 dihydropteridine  (cytosol)
2. PABB, EC 2.6.1.85
   Chorismate + Ammonium => 4-amino-4-deoxychorismate + H2O  (cytosol)

UTP/CTP de novo Synthesis
1. DHORD3, EC 1.3.3.1
   (S)-Dihydroorotate + Menaquinone 6 <=> Orotate + Menaquinol 6  (cytosol)
   Genes: WP_068007111.1

Phenylacetyl-CoA pathway
1. 1,2-Dihydroxy-1,2-dihydrophenylacetyl-CoA Hydratase/Isomerase/Ketothiolase complex (DHPACCOAHIT)
   CoA + 2 H2O + 1,2-Dihydroxy-1,2-dihydrophenylacetyl-CoA => (3S)-3-Hydroxyadipyl-CoA + Acetyl-CoA + H+ + H2  (cytosol)
   Genes: WP_067992628.1 and WP_067994002.1 and WP_067994680.1

Methane metabolism
1. Formate dehydrogenase (FDH), EC 1.2.1.2
   Formate + NAD+ => CO2 + NADH  (cytosol)
   Genes: WP_068009299.1 and WP_068009302.1

Wood Ljungadhl Pathway
1. Formate Dehydrogenase(Ferredoxin dependent) (FDH7)
   CO2 + H+ + Ferredoxin (reduced form 4:2) => Formate + Ferredoxin (oxidized form 4:2)  (cytosol)
   Genes: WP_068008225.1 or WP_068009286.1

Photosynthesis
1. Ferredoxin---NADP+ reductase (FNOR), EC 1.18.1.2
   H+ + NADP+ + 2 Reduced ferredoxin <=> NADPH + 2 Oxidized ferredoxin  (cytosol)

Respiratory chain
1. FRDO, EC 1.18.1.2
   NADP+ + Reduced ferredoxin <=> H+ + NADPH + Oxidized ferredoxin  (cytosol)
   Genes: WP_068009940.1 and WP_068009944.1

One carbon pool by folate
1. Glycine cleavage complex (GCCb), EC 2.1.2.10
   5,6,7,8-Tetrahydrofolate + S Aminomethyldihydrolipoylprotein => 5,10-Methylenetetrahydrofolate + Ammonium + Dihydrolipolprotein  (cytosol)
   Genes: WP_068005397.1 or WP_068006406.1 or (WP_068005395.1 and WP_068005397.1)

Glyoxylate and dicarboxylate metabolism
1. Glycolate oxidase (GLYCTO1), EC 1.1.3.15
   Glycolate + O2 => Glyoxylate + Hydrogen peroxide  (cytosol)
   Genes: WP_067997109.1 or WP_068002723.1
2. Glyoxylate oxidase (GLXO1)
   Glyoxylate + H2O + NAD+ => 2 H+ + NADH + Oxalate  (cytosol)
   Genes: WP_068003103.1 or WP_068009148.1

Glycogen Metabolism
1. Glycogen hydrolysis by samylases (GLYCOe)
   1124 H2O + Glycogen (n=1500 repeat units) (glc alpha 1,4/6 glc) => 750 D-Glucose + 375 Maltose  (extracellular space)
   Genes: WP_067994311.1

Terpenoid backbone biosynthesis
1. Hydroxymethylglutaryl-CoA lyase (HMGL), EC 4.1.3.4
   Hydroxymethylglutaryl CoA => Acetoacetate + Acetyl-CoA  (cytosol)
   Genes: WP_082876101.1

Citrate cycle (TCA cycle)
1. Isocitrate dehydrogenase (NAD) (ICDHx), EC 1.1.1.41
   Isocitrate + NAD+ <=> 2-Oxoglutarate + CO2 + NADH  (cytosol)
   Genes: WP_067995938.1

Fatty acid elongation
1. B-ketoacyl synthetase (palmitate, n-C16:0) (KAS8), EC 2.3.1.85
   Acetyl-CoA + 20 H+ + 7 Malonyl-CoA + 14 NADPH => 7 CO2 + 8 CoA + 6 H2O + Hexadecanoate (n-C16:0) + 14 NADP+  (cytosol)
   Genes: WP_067999256.1 and WP_082875451.1

Channel-type facilitator
1. Potassium transport out via proton antiport (Kt3r)
   Potassium [cytosol] + H+ [extracellular space] => H+ [cytosol] + Potassium [extracellular space]
   Genes: WP_067996613.1 or WP_068006213.1 or WP_068006216.1 or WP_068006217.1 or WP_068006218.1
2. Nitrite transport, extracellular (NARK)
   Nitrite [cytosol] => Nitrite [extracellular space]
   Genes: WP_067990261.1 or WP_067990267.1

Inositol phosphate metabolism
1. Myo Inositol 1 phosphate synthase (MI1PS), EC 5.5.1.4
   D-Glucose 6-phosphate => 1D-myo-Inositol 1-phosphate  (cytosol)
   Genes: WP_068002482.1

Inositol Metabolism
1. Methylmalonate-semialdehyde dehydrogenase (malonic semialdehyde) (MMSAD3), EC 1.2.1.27
   CoA + Malonate semialdehyde + NAD+ => Acetyl-CoA + CO2 + NADH  (cytosol)
   Genes: WP_067997000.1 or WP_067998528.1

Sugar Metabolism
1. MOTS
   Maltoheptaose => Maltooligosyltrehalose  (cytosol)
   Genes: WP_067995981.1
2. MOTH
   H2O + Maltooligosyltrehalose => Maltopentaose + Trehalose  (cytosol)
   Genes: WP_082875754.1

NAD Metabolism
1. Nicotinate-mononucleotide adenylyltransferase (NADS2), EC 6.3.5.1
   ATP + Deamino-NAD+ + L-Glutamine + H2O => AMP + L-Glutamate + H+ + NAD+ + Diphosphate  (cytosol)
   Genes: WP_082876095.1
2. Nicotinamide ribonucleotide phosphohydrolase (NMNHYD), EC 3.1.3.5
   H2O + NMN => Phosphate + N Ribosylnicotinamide C11H15N2O5  (cytosol)

Nicotinate and nicotinamide metabolism
1. NAPRTase (NAPRT), EC 2.4.2.11
   H+ + Nicotinate + 5-Phospho-alpha-D-ribose 1-diphosphate => Nicotinate D-ribonucleotide + Diphosphate  (cytosol)
   Genes: WP_068001171.1 or WP_068005676.1

Purine metabolism
1. Nucleoside diphosphate kinase  ATPIDP (NDPK9), EC 2.7.4.6
   ATP + IDP => ADP + ITP  (cytosol)
   Genes: WP_068003540.1

Other
1. Ammomnium proton dissociation (NH3c)
   H+ + Ammonia <=> Ammonium  (cytosol)
   Genes: none (spontaneous)

Biomass and maintenance functions
1. Nucleoside-triphosphatase (ATP) (NTP1), EC 3.6.4.9
   ATP + H2O => ADP + H+ + Phosphate  (cytosol)
   Genes: WP_067990198.1 or WP_068006221.1 or WP_068008207.1 or WP_068008514.1
2. ATP maintenance requirement (ATPM), EC 3.6.1.15, 3.6.1.3, 3.6.1.5
   ATP + H2O => ADP + H+ + Phosphate  (cytosol)
   Genes: none (spontaneous)

Nitrite metabolism
1. NTRARz
   Nitrate + Reduced thioredoxin => H2O + Nitrite + Oxidized thioredoxin  (cytosol)
   Genes: WP_062504858.1

Photorespiration/Glyoxylate Degredation
1. Oxalate decarboxylase (OXADC), EC 4.1.1.2
   H+ + Oxalate => CO2 + Formate  (cytosol)
   Genes: WP_067996206.1 or WP_067996208.1 or WP_082875826.1

Gluconeogenesis
1. Pyruvate dehydrogenase (lipoamide) (PDHa), EC 1.2.4.1
   H+ + Pyruvate + Lipoamide => CO2 + S-Acetyldihydrolipoamide  (cytosol)
   Genes: WP_067999791.1 or (WP_067997067.1 and WP_067997405.1)
2. Pyruvate dehydrogenase (dihydrolipoamide) reversible (PDHbr), EC 2.3.1.12
   CoA + S-Acetyldihydrolipoamide <=> Acetyl-CoA + Dihydrolipoamide  (cytosol)
   Genes: WP_067997407.1

Phenylalanine metabolism
1. Phenylacetyl-CoA oxygenase/reductase (PHACOAOR)
   H2 + O2 + Phenylacetyl-CoA => 1,2-Dihydroxy-1,2-dihydrophenylacetyl-CoA  (cytosol)
   Genes: WP_067992614.1 and WP_067992617.1 and WP_067992620.1 and WP_067992622.1 and WP_067992625.1

Respiration
1. Polyphosphate kinase (PPK2r)
   ATP + Diphosphate => ADP + Inorganic triphosphate  (cytosol)
   Genes: WP_067991736.1 or WP_067999666.1
2. Polyphosphate kinase (PPKr)
   ATP + Phosphate => ADP + Diphosphate  (cytosol)
   Genes: WP_067999666.1

CoA Biosynthesis
1. 4'-Phosphopantothenate:L-cysteine ligase (PPNCL3), EC 6.3.2.5
   D-4'-Phosphopantothenate + ATP + L-Cysteine => N-((R)-4-Phosphopantothenoyl)-L-cysteine + AMP + H+ + Diphosphate  (cytosol)
   Genes: WP_068000425.1

Calvin cycle/Pentose phosphate pathway
1. Phosphoribulokinase (PRUK), EC 2.7.1.19
   ATP + D-Ribulose 5-phosphate => ADP + H+ + D-Ribulose 1,5-bisphosphate  (cytosol)

Vitamin B6 metabolism
1. Pyridoxine oxidase (PYDXNO), EC 1.4.3.5
   O2 + Pyridoxine => Hydrogen peroxide + Pyridoxal  (cytosol)
   Genes: WP_082876477.1

Pyridoxine Metabolism
1. Pyridoxal oxidase (PYDXO), EC 1.4.3.5
   2 Hydrogen peroxide + Pyridoxamine => 2 H2O + Ammonium + 0.5 O2 + Pyridoxal  (cytosol)
   Genes: WP_082876477.1

Alternate Carbon source
1. Raffinose hydrolase (RAFHpp), EC 3.2.1.26
   H2O + Raffinose => D-Fructose + Melibiose  (periplasm)

Carbon fixation
1. Ribulose-bisphosphate carboxylase (RBCh), EC 4.1.1.39
   O2 + D-Ribulose 1,5-bisphosphate => 2-Phosphoglycolate + 3-Phospho-D-glycerate + 2 H+  (cytosol)
   Genes: WP_068004962.1 and WP_068004964.1

Nucleotides
1. Sulfate adenylyltransferase (SADT), EC 2.7.7.4
   ATP + H+ + Sulfate => Adenosine 5'-phosphosulfate + Diphosphate  (cytosol)
   Genes: WP_068006370.1 and WP_068006372.1

Cofactor Metabolism
1. SHCHCS
   Isochorismate + Succinic semialdehyde => 2-Succinyl-6-hydroxy-2,4-cyclohexadiene-1-carboxylate + Pyruvate  (cytosol)
   Genes: WP_067999516.1
2. SHCHF2
   Fe2+ + Sirohydrochlorin 2 => 2 H+ + Siroheme  (cytosol)
   Genes: WP_067998518.1

Alanine, aspartate and glutamate metabolism
1. Serine-pyruvate aminotransferase (SPTc), EC 2.6.1.51
   Pyruvate + L-Serine <=> L-Alanine + Hydroxypyruvate  (cytosol)
   Genes: WP_067991976.1

Oxidoreduction of electron transfer metabolites
1. Succinyl-coA reductase (NADPH) (SSCOARy), EC 1.2.1.76
   H+ + NADPH + Succinyl-CoA <=> CoA + NADP+ + Succinic semialdehyde  (cytosol)
   Genes: WP_067994141.1

Cofactor and Prosthetic Group Metabolism
1. Hydrogen peroxide reductase (thioredoxin) (THIORDXi), EC 1.11.1.16
   Hydrogen peroxide + Reduced thioredoxin => 2 H2O + Oxidized thioredoxin  (cytosol)
   Genes: WP_067998064.1 or (WP_067995500.1 and WP_067999386.1) or (WP_067999386.1 and WP_068004257.1)

Tryptophan metabolism
1. Tryptophan transaminase (TRPTA), EC 2.6.1.27
   2-Oxoglutarate + L-Tryptophan <=> L-Glutamate + Indolepyruvate  (cytosol)
   Genes: WP_068003012.1

UREA CYCLE
1. Urease (UREA), EC 3.5.1.5
   2 H+ + H2O + Urea => CO2 + 2 Ammonium  (cytosol)
   Genes: WP_062503485.1 and WP_068005155.1 and WP_068005157.1